Organism: Mus musculus (translated from human by orthology)
Evidence: text mining, prediction, high-throughput screens or automatic expansion of pathway diagrams; not curated as such by hand

Text-mined or predicted regulation:
E2f4 (Transcription factor E2F4) regulates transcription of [this gene product] [PAZAR, DoRothEA confidence D; PMID 21247883]
Transcription factors without a cited paper, each regulates transcription of [this gene product]: Batf, Bcl11a, Ebf1, Irf4, Mef2a, Pax5, Tcf12 [ENCODE-distal]; Ctcf, Egr1, Ets1, Prdm14, Znf263 [PAZAR, DoRothEA confidence D]

Target: Ccdc28b
Identifier: Q8CEG5
Protein name: Coiled-coil domain-containing protein 28B